A KEGG organism pathway
Organism: Azospirillum thermophilum (Prokaryotes > Bacteria > Alphaproteobacteria > Azospirillum)
Derived from the reference map by orthology, which does not show that the pathway is active here.

Reaction sequence 1
Step 1: Acetyl-CoA <=> Acetyl phosphate. Acetyl-CoA + Orthophosphate <=> CoA + Acetyl phosphate (R00230, EC 2.3.1.8). Catalysed by phosphate acetyltransferase: DEW08_09630, DEW08_27170.
Step 2: Acetyl phosphate <=> Acetate. ATP + Acetate <=> ADP + Acetyl phosphate (R00315, EC 2.7.2.1). Catalysed by acetate kinase: DEW08_09635, DEW08_27175.

Reaction sequence 2 (genes listed for only part of it)
Step 1: Acetyl-CoA => Pyruvate. 2 Reduced ferredoxin + Acetyl-CoA + CO2 + 2 H+ <=> 2 Oxidized ferredoxin + Pyruvate + CoA (R01196, EC 1.2.7.11). Catalysed by 2-oxoglutarate/2-oxoacid ferredoxin oxidoreductase subunit alpha: DEW08_17560; 2-oxoglutarate/2-oxoacid ferredoxin oxidoreductase subunit beta: DEW08_17565.
Step 2: Pyruvate => Phosphoenolpyruvate. Reaction R00199 or R00206. No gene is listed for this step.
Step 3: Phosphoenolpyruvate => Oxaloacetate. Orthophosphate + Oxaloacetate <=> H2O + Phosphoenolpyruvate + CO2 (R00345, EC 4.1.1.31). Catalysed by phosphoenolpyruvate carboxylase: DEW08_03965.
Step 4: Oxaloacetate => (S)-Malate. (S)-Malate + NAD+ <=> Oxaloacetate + NADH + H+ (R00342, EC 1.1.1.37). Catalysed by malate dehydrogenase: mdh (DEW08_16505).
Step 5: (S)-Malate <=> Fumarate. (S)-Malate <=> Fumarate + H2O (R01082, EC 4.2.1.2). Catalysed by fumarate hydratase, class I: DEW08_24060; fumarate hydratase, class II: fumC (DEW08_13560).
Step 6: Fumarate <=> Succinate. Quinone + Succinate <=> Hydroquinone + Fumarate (R02164, EC 1.3.5.1). Catalysed by succinate dehydrogenase flavoprotein subunit: DEW08_16415; succinate dehydrogenase iron-sulfur subunit: DEW08_16410; succinate dehydrogenase cytochrome b subunit: sdhC (DEW08_16425); succinate dehydrogenase membrane anchor subunit: sdhD (DEW08_16420).
Step 7: Succinate => Succinyl-CoA. ATP + Succinate + CoA <=> ADP + Orthophosphate + Succinyl-CoA (R00405, EC 6.2.1.5). Catalysed by succinyl-CoA synthetase alpha subunit: DEW08_16515, DEW08_18505; succinyl-CoA synthetase beta subunit: DEW08_16510, DEW08_18510.
Step 8: Succinyl-CoA => 2-Oxoglutarate. 2 Reduced ferredoxin + Succinyl-CoA + CO2 + 2 H+ <=> 2 Oxidized ferredoxin + 2-Oxoglutarate + CoA (R01197, EC 1.2.7.11, 1.2.7.3). Catalysed by 2-oxoglutarate/2-oxoacid ferredoxin oxidoreductase subunit alpha: DEW08_17560; 2-oxoglutarate/2-oxoacid ferredoxin oxidoreductase subunit beta: DEW08_17565.
Step 9: 2-Oxoglutarate => Isocitrate. Isocitrate + NADP+ <=> 2-Oxoglutarate + CO2 + NADPH + H+ (R00267, EC 1.1.1.42). Catalysed by isocitrate dehydrogenase: DEW08_08075, DEW08_14505, DEW08_14540.
Step 10: Isocitrate => cis-Aconitate. Isocitrate <=> cis-Aconitate + H2O (R01900, EC 4.2.1.3). Catalysed by aconitate hydratase 2 / 2-methylisocitrate dehydratase: acnB (DEW08_02995); aconitate hydratase A / 2-methylisocitrate dehydratase: acnA (DEW08_17420).
Step 11: cis-Aconitate => Citrate. Citrate <=> cis-Aconitate + H2O (R01325, EC 4.2.1.3). Catalysed by aconitate hydratase 2 / 2-methylisocitrate dehydratase: acnB; aconitate hydratase A / 2-methylisocitrate dehydratase: acnA.
Step 12: Citrate => (3S)-Citryl-CoA. Reaction R01322. No gene is listed for this step.
Step 13: (3S)-Citryl-CoA => Oxaloacetate + Acetyl-CoA. Reaction R00354. No gene is listed for this step.

Further reactions
- Acetyl-CoA => Malonyl-CoA. ATP + Acetyl-CoA + HCO3- <=> ADP + Orthophosphate + Malonyl-CoA (R00742, EC 6.4.1.2). Catalysed by acetyl-CoA carboxylase, biotin carboxylase subunit: accC (DEW08_11145), DEW08_25635; acetyl-CoA carboxylase carboxyl transferase subunit alpha: DEW08_08705; acetyl-CoA carboxylase carboxyl transferase subunit beta: DEW08_07910; acetyl-CoA carboxylase biotin carboxyl carrier protein: accB (DEW08_11140), DEW08_25640.
- 3-Hydroxypropanoate => 3-Hydroxypropionyl-CoA. 3-Hydroxypropionyl-CoA + Diphosphate + AMP <=> 3-Hydroxypropanoate + CoA + ATP (R09286, EC 6.2.1.36). Catalysed by acrylyl-CoA reductase (NADPH) / 3-hydroxypropionyl-CoA dehydratase / 3-hydroxypropionyl-CoA synthetase: DEW08_10205.
- 3-Hydroxypropionyl-CoA => Propenoyl-CoA. 3-Hydroxypropionyl-CoA <=> Propenoyl-CoA + H2O (R03045, EC 4.2.1.116). Catalysed by acrylyl-CoA reductase (NADPH) / 3-hydroxypropionyl-CoA dehydratase / 3-hydroxypropionyl-CoA synthetase: DEW08_10205.
- Propenoyl-CoA => Propanoyl-CoA. Propanoyl-CoA + NADP+ <=> Propenoyl-CoA + NADPH + H+ (R00919, EC 1.3.1.84). Catalysed by acrylyl-CoA reductase (NADPH) / 3-hydroxypropionyl-CoA dehydratase / 3-hydroxypropionyl-CoA synthetase: DEW08_10205.
- (S)-Methylmalonyl-CoA => (R)-Methylmalonyl-CoA. (R)-Methylmalonyl-CoA <=> (S)-Methylmalonyl-CoA (R02765, EC 5.1.99.1). Catalysed by methylmalonyl-CoA/ethylmalonyl-CoA epimerase: mce (DEW08_18500).
- (R)-Methylmalonyl-CoA <=> Succinyl-CoA (R00833, EC 5.4.99.2). Catalysed by methylmalonyl-CoA mutase: DEW08_21785.
- Acetoacetyl-CoA => Acetyl-CoA. 2 Acetyl-CoA <=> CoA + Acetoacetyl-CoA (R00238, EC 2.3.1.9). Catalysed by acetyl-CoA C-acetyltransferase: DEW08_02735, DEW08_03580, DEW08_10930, DEW08_19675, DEW08_28615.
- CO2 => Formate. CO2 + Hydrogen <=> Formate (R12754, EC 1.17.98.5). Catalysed by formate dehydrogenase (hydrogenase) / hydrogen-dependent carbon dioxide reductase: DEW08_05275.
- 10-Formyltetrahydrofolate => 5,10-Methenyltetrahydrofolate. 5,10-Methenyltetrahydrofolate + H2O <=> 10-Formyltetrahydrofolate + H+ (R01655, EC 3.5.4.9). Catalysed by methylenetetrahydrofolate dehydrogenase (NADP+) / methenyltetrahydrofolate cyclohydrolase: DEW08_17715.
- 5,10-Methenyltetrahydrofolate => 5,10-Methylenetetrahydrofolate. 5,10-Methylenetetrahydrofolate + NADP+ <=> 5,10-Methenyltetrahydrofolate + NADPH (R01220, EC 1.5.1.5). Catalysed by methylenetetrahydrofolate dehydrogenase (NADP+) / methenyltetrahydrofolate cyclohydrolase: DEW08_17715.
- 5,10-Methylenetetrahydrofolate => 5-Methyltetrahydrofolate. 5-Methyltetrahydrofolate + NAD+ <=> 5,10-Methylenetetrahydrofolate + NADH + H+ (R07168, EC 1.5.1.54). Catalysed by methylenetetrahydrofolate reductase (NADH): DEW08_10625.
- Acetate => Acetyl-CoA. ATP + Acetate + CoA <=> AMP + Diphosphate + Acetyl-CoA (R00235, EC 6.2.1.1). Catalysed by acetyl-CoA synthetase: DEW08_02685, acs (DEW08_17160), DEW08_23045.

This pathway is Carbon fixation pathways in prokaryotes - Azospirillum thermophilum.
KEGG pathway azz00720
Class: Metabolism > Energy metabolism

Modules complete in this genome
- Phosphate acetyltransferase-acetate kinase pathway, acetyl-CoA => acetate (M00579)
